Photosynthesis - Thermosynechococcus sichuanensis
KEGG pathway tsq00195
Organism: Thermosynechococcus sichuanensis (Prokaryotes > Bacteria > Cyanobacteriota > Thermosynechococcus)
The steps and any description are KEGG's general ones. This genome's genes are matched to them by orthology.
Only part of this genome's gene assignments is listed here.
Class: Metabolism > Energy metabolism

[Reactions]
* Plastoquinone + H2O => Plastoquinol + Oxygen. 2 H2O + 2 Plastoquinone + 4 hn <=> Oxygen + 2 Plastoquinol (R09503, EC 1.10.3.9). Catalysed by photosystem II P680 reaction center D1 protein: psbA (D3A95_01255), psbA (D3A95_10830), psbA (D3A95_10845); photosystem II P680 reaction center D2 protein: psbD (D3A95_06815), psbD (D3A95_10595).
* Reduced plastocyanin + Oxidized ferredoxin => Oxidized plastocyanin + Reduced ferredoxin. Reduced plastocyanin + Oxidized ferredoxin + hn <=> Oxidized plastocyanin + Reduced ferredoxin (R09542, EC 1.97.1.12). Catalysed by photosystem I P700 chlorophyll a apoprotein A1: psaA (D3A95_11575); photosystem I P700 chlorophyll a apoprotein A2: psaB (D3A95_11580); photosystem I iron-sulfur center: psaC (D3A95_05380).

[Other genes on the map]
* D3A95_06680: F0F1 ATP synthase subunit B' [K02109]
* atpE (D3A95_06675): F-type H+-transporting ATPase subunit c [K02110]
* atpA (D3A95_06695): F-type H+/Na+-transporting ATPase subunit alpha [K02111; EC 7.1.2.2, 7.2.2.1]
* atpD (D3A95_04755): F-type H+/Na+-transporting ATPase subunit beta [K02112; EC 7.1.2.2, 7.2.2.1]
* D3A95_03650: cytochrome b6-f complex subunit IV [K02637]
* D3A95_05360: 2Fe-2S iron-sulfur cluster binding domain-containing protein [K02639]
* D3A95_08555: 2Fe-2S iron-sulfur cluster binding domain-containing protein [K02639]
* petG (D3A95_04055): cytochrome b6-f complex subunit 5 [K02640]
* psaK (D3A95_07770): photosystem I subunit X [K02698]
* D3A95_03730: photosystem I 4.8kDa protein [K02702]
* psbB (D3A95_11040): photosystem II CP47 chlorophyll apoprotein [K02704]
* psbC (D3A95_10590): photosystem II CP43 chlorophyll apoprotein [K02705]
* psbH (D3A95_12790): photosystem II PsbH protein [K02709]
* psbU (D3A95_12480): photosystem II PsbU protein [K02719]
* psbZ (D3A95_06380): photosystem II PsbZ protein [K02724]
* petN (D3A95_03810): cytochrome b6-f complex subunit 8 [K03689]
* psb27 (D3A95_09200): photosystem II Psb27 protein [K08902]
* psb28 (D3A95_08585): photosystem II 13kDa protein [K08903]

[Modules complete in this genome]
* F-type ATPase, prokaryotes and chloroplasts (M00157)
* Photosystem II (M00161)
